# GSVIVG01023817001 targets

Organism: Vitis vinifera
Source: PlantRegMap
Method: promoter scan with the factor's binding motif, no further support

Genes with the motif in their promoter (1005):
GSVIVG01009461001, GSVIVG01002499001, GSVIVG01016224001, GSVIVG01028717001, GSVIVG01016101001, GSVIVG01026376001, GSVIVG01024190001, GSVIVG01032263001, GSVIVG01028743001, GSVIVG01034628001, GSVIVG01015367001, GSVIVG01011573001, GSVIVG01031202001, GSVIVG01013665001, GSVIVG01021564001, GSVIVG01035474001, GSVIVG01034337001, GSVIVG01035788001, GSVIVG01005821001, GSVIVG01033658001, GSVIVG01009765001, GSVIVG01018076001, GSVIVG01009629001, GSVIVG01018044001, GSVIVG01034614001,
GSVIVG01009897001, GSVIVG01023972001, GSVIVG01012068001, GSVIVG01007874001, GSVIVG01033597001, GSVIVG01000558001, GSVIVG01027098001, GSVIVG01033252001, GSVIVG01020636001, GSVIVG01012854001, GSVIVG01018975001, GSVIVG01033598001, GSVIVG01014714001, GSVIVG01010616001, GSVIVG01028045001, GSVIVG01007733001, GSVIVG01013481001, GSVIVG01032652001, GSVIVG01000416001, GSVIVG01005093001, GSVIVG01031495001, GSVIVG01003181001, GSVIVG01007431001, GSVIVG01008993001, GSVIVG01032287001,
GSVIVG01034072001, GSVIVG01017130001, GSVIVG01029836001, GSVIVG01023254001, GSVIVG01018280001, GSVIVG01033195001, GSVIVG01028129001, GSVIVG01014973001, GSVIVG01014381001, GSVIVG01025594001, GSVIVG01009043001, GSVIVG01032004001, GSVIVG01034208001, GSVIVG01004775001, GSVIVG01033357001, GSVIVG01021049001, GSVIVG01008578001, GSVIVG01018169001, GSVIVG01009650001, GSVIVG01037400001, GSVIVG01007683001, GSVIVG01009900001, GSVIVG01017363001, GSVIVG01037614001, GSVIVG01034019001,
GSVIVG01014151001, GSVIVG01019969001, GSVIVG01029057001, GSVIVG01034099001, GSVIVG01036505001, GSVIVG01001119001, GSVIVG01000493001, GSVIVG01023120001, GSVIVG01016476001, GSVIVG01025552001, GSVIVG01032131001, GSVIVG01014730001, GSVIVG01009973001, GSVIVG01023516001, GSVIVG01021098001, GSVIVG01028043001, GSVIVG01010479001, GSVIVG01024746001, GSVIVG01027108001, GSVIVG01036442001, GSVIVG01010444001, GSVIVG01025458001, GSVIVG01030876001, GSVIVG01017859001, GSVIVG01009662001,
GSVIVG01017852001, GSVIVG01027632001, GSVIVG01030562001, GSVIVG01025203001, GSVIVG01009327001, GSVIVG01037125001, GSVIVG01020204001, GSVIVG01018120001, GSVIVG01009347001, GSVIVG01002818001, GSVIVG01010366001, GSVIVG01003341001, GSVIVG01007964001, GSVIVG01008040001, GSVIVG01019028001, GSVIVG01033036001, GSVIVG01015124001, GSVIVG01035158001, GSVIVG01014570001, GSVIVG01011068001, GSVIVG01006276001, GSVIVG01033286001, GSVIVG01014778001, GSVIVG01008860001, GSVIVG01035940001,
GSVIVG01007992001, GSVIVG01000176001, GSVIVG01032163001, GSVIVG01028135001, GSVIVG01027519001, GSVIVG01029073001, GSVIVG01034687001, GSVIVG01010858001, GSVIVG01033315001, GSVIVG01011682001, GSVIVG01004282001, GSVIVG01024330001, GSVIVG01006329001, GSVIVG01009796001, GSVIVG01032047001, GSVIVG01008169001, GSVIVG01023933001, GSVIVG01027361001, GSVIVG01024745001, GSVIVG01023867001, GSVIVG01028433001, GSVIVG01037358001, GSVIVG01002544001, GSVIVG01001463001, GSVIVG01018836001,
GSVIVG01010291001, GSVIVG01034960001, GSVIVG01016176001, GSVIVG01035544001, GSVIVG01038760001, GSVIVG01033946001, GSVIVG01008448001, GSVIVG01014313001, GSVIVG01025426001, GSVIVG01022867001, GSVIVG01001951001, GSVIVG01000153001, GSVIVG01035008001, GSVIVG01032746001, GSVIVG01023897001, GSVIVG01035974001, GSVIVG01010987001, GSVIVG01014961001, GSVIVG01037111001, GSVIVG01034453001, GSVIVG01014962001, GSVIVG01020407001, GSVIVG01029952001, GSVIVG01028629001, GSVIVG01003650001,
GSVIVG01018233001, GSVIVG01018423001, GSVIVG01023771001, GSVIVG01002756001, GSVIVG01008991001, GSVIVG01027662001, GSVIVG01027114001, GSVIVG01011054001, GSVIVG01013257001, GSVIVG01024432001, GSVIVG01028075001, GSVIVG01018080001, GSVIVG01003136001, GSVIVG01034380001, GSVIVG01030525001, GSVIVG01017882001, GSVIVG01015419001, GSVIVG01030416001, GSVIVG01003453001, GSVIVG01020536001, GSVIVG01016197001, GSVIVG01031656001, GSVIVG01028125001, GSVIVG01024699001, GSVIVG01025767001,
GSVIVG01036337001, GSVIVG01027020001, GSVIVG01035735001, GSVIVG01018946001, GSVIVG01015958001, GSVIVG01027638001, GSVIVG01013218001, GSVIVG01029156001, GSVIVG01006533001, GSVIVG01007246001, GSVIVG01016913001, GSVIVG01033307001, GSVIVG01031048001, GSVIVG01016854001, GSVIVG01033450001, GSVIVG01011755001, GSVIVG01025641001, GSVIVG01025105001, GSVIVG01034681001, GSVIVG01032952001, GSVIVG01017699001, GSVIVG01020073001, GSVIVG01026952001, GSVIVG01020290001, GSVIVG01036452001,
GSVIVG01015183001, GSVIVG01029147001, GSVIVG01028940001, GSVIVG01003836001, GSVIVG01014403001, GSVIVG01001360001, GSVIVG01003976001, GSVIVG01021014001, GSVIVG01016366001, GSVIVG01000025001, GSVIVG01035376001, GSVIVG01020466001, GSVIVG01015044001, GSVIVG01035364001, GSVIVG01032164001, GSVIVG01015851001, GSVIVG01015251001, GSVIVG01033669001, GSVIVG01032735001, GSVIVG01021838001, GSVIVG01009696001, GSVIVG01013255001, GSVIVG01014995001, GSVIVG01034900001, GSVIVG01028548001,
GSVIVG01036982001, GSVIVG01015971001, GSVIVG01025298001, GSVIVG01000050001, GSVIVG01013054001, GSVIVG01026145001, GSVIVG01033254001, GSVIVG01036084001, GSVIVG01026248001, GSVIVG01003765001, GSVIVG01016995001, GSVIVG01034716001, GSVIVG01035892001, GSVIVG01022210001, GSVIVG01031846001, GSVIVG01017986001, GSVIVG01008848001, GSVIVG01009645001, GSVIVG01028438001, GSVIVG01035970001, GSVIVG01023595001, GSVIVG01008461001, GSVIVG01017147001, GSVIVG01019711001, GSVIVG01035126001,
GSVIVG01038517001, GSVIVG01027536001, GSVIVG01026415001, GSVIVG01011409001, GSVIVG01012037001, GSVIVG01017832001, GSVIVG01038586001, GSVIVG01038647001, GSVIVG01017081001, GSVIVG01003975001, GSVIVG01005720001, GSVIVG01031382001, GSVIVG01015161001, GSVIVG01033043001, GSVIVG01016716001, GSVIVG01027580001, GSVIVG01024737001, GSVIVG01032975001, GSVIVG01027772001, GSVIVG01033094001, GSVIVG01033627001, GSVIVG01027293001, GSVIVG01023800001, GSVIVG01009933001, GSVIVG01009515001,
GSVIVG01012867001, GSVIVG01016368001, GSVIVG01000036001, GSVIVG01029151001, GSVIVG01025333001, GSVIVG01008230001, GSVIVG01011343001, GSVIVG01030575001, GSVIVG01035098001, GSVIVG01021910001, GSVIVG01003663001, GSVIVG01022838001, GSVIVG01035322001, GSVIVG01025064001, GSVIVG01003750001, GSVIVG01000048001, GSVIVG01011524001, GSVIVG01028907001, GSVIVG01017212001, GSVIVG01019787001, GSVIVG01003907001, GSVIVG01036957001, GSVIVG01035442001, GSVIVG01024321001, GSVIVG01034055001,
GSVIVG01019878001, GSVIVG01018599001, GSVIVG01028174001, GSVIVG01016351001, GSVIVG01027196001, GSVIVG01023991001, GSVIVG01028469001, GSVIVG01038378001, GSVIVG01009278001, GSVIVG01033499001, GSVIVG01005068001, GSVIVG01020060001, GSVIVG01038031001, GSVIVG01015235001, GSVIVG01012328001, GSVIVG01000191001, GSVIVG01025879001, GSVIVG01025621001, GSVIVG01034135001, GSVIVG01013385001, GSVIVG01000134001, GSVIVG01027447001, GSVIVG01025600001, GSVIVG01026587001, GSVIVG01011776001,
GSVIVG01024393001, GSVIVG01008768001, GSVIVG01000248001, GSVIVG01024926001, GSVIVG01018629001, GSVIVG01008047001, GSVIVG01035993001, GSVIVG01012130001, GSVIVG01024738001, GSVIVG01030530001, GSVIVG01011863001, GSVIVG01023658001, GSVIVG01021584001, GSVIVG01008573001, GSVIVG01004352001, GSVIVG01016238001, GSVIVG01012555001, GSVIVG01003563001, GSVIVG01038087001, GSVIVG01018182001, GSVIVG01031973001, GSVIVG01025615001, GSVIVG01032441001, GSVIVG01015055001, GSVIVG01036904001,
GSVIVG01004716001, GSVIVG01024808001, GSVIVG01019602001, GSVIVG01008733001, GSVIVG01007812001, GSVIVG01036696001, GSVIVG01037064001, GSVIVG01017918001, GSVIVG01000189001, GSVIVG01036308001, GSVIVG01001078001, GSVIVG01010498001, GSVIVG01008590001, GSVIVG01019540001, GSVIVG01035995001, GSVIVG01014951001, GSVIVG01011679001, GSVIVG01010476001, GSVIVG01021434001, GSVIVG01032063001, GSVIVG01037889001, GSVIVG01031163001, GSVIVG01030034001, GSVIVG01010108001, GSVIVG01019516001,
GSVIVG01016853001, GSVIVG01021582001, GSVIVG01012923001, GSVIVG01033278001, GSVIVG01008839001, GSVIVG01013724001, GSVIVG01013023001, GSVIVG01036116001, GSVIVG01009627001, GSVIVG01038037001, GSVIVG01012887001, GSVIVG01019850001, GSVIVG01014866001, GSVIVG01003433001, GSVIVG01014140001, GSVIVG01027443001, GSVIVG01033680001, GSVIVG01009098001, GSVIVG01008945001, GSVIVG01013987001, GSVIVG01036385001, GSVIVG01016199001, GSVIVG01036047001, GSVIVG01033427001, GSVIVG01027535001,
GSVIVG01033378001, GSVIVG01012193001, GSVIVG01004073001, GSVIVG01027095001, GSVIVG01009432001, GSVIVG01015754001, GSVIVG01031742001, GSVIVG01014850001, GSVIVG01008025001, GSVIVG01024655001, GSVIVG01019757001, GSVIVG01034173001, GSVIVG01033703001, GSVIVG01038638001, GSVIVG01016580001, GSVIVG01029152001, GSVIVG01024303001, GSVIVG01027101001, GSVIVG01038682001, GSVIVG01020801001, GSVIVG01037657001, GSVIVG01003018001, GSVIVG01009940001, GSVIVG01033258001, GSVIVG01011781001,
GSVIVG01015266001, GSVIVG01013877001, GSVIVG01027849001, GSVIVG01011597001, GSVIVG01035733001, GSVIVG01013699001, GSVIVG01037160001, GSVIVG01031985001, GSVIVG01009316001, GSVIVG01009021001, GSVIVG01032670001, GSVIVG01008683001, GSVIVG01020812001, GSVIVG01025062001, GSVIVG01035608001, GSVIVG01003564001, GSVIVG01037879001, GSVIVG01024295001, GSVIVG01008159001, GSVIVG01032291001, GSVIVG01038290001, GSVIVG01032724001, GSVIVG01016267001, GSVIVG01030857001, GSVIVG01024661001,
GSVIVG01007575001, GSVIVG01005219001, GSVIVG01031500001, GSVIVG01031131001, GSVIVG01019643001, GSVIVG01017332001, GSVIVG01025620001, GSVIVG01001984001, GSVIVG01010859001, GSVIVG01030482001, GSVIVG01004937001, GSVIVG01007522001, GSVIVG01008411001, GSVIVG01012510001, GSVIVG01008795001, GSVIVG01008583001, GSVIVG01036604001, GSVIVG01019606001, GSVIVG01024055001, GSVIVG01033776001, GSVIVG01008676001, GSVIVG01000482001, GSVIVG01016812001, GSVIVG01028677001, GSVIVG01025802001,
GSVIVG01030813001, GSVIVG01021550001, GSVIVG01032463001, GSVIVG01007763001, GSVIVG01016207001, GSVIVG01017926001, GSVIVG01027028001, GSVIVG01016187001, GSVIVG01011625001, GSVIVG01023504001, GSVIVG01008431001, GSVIVG01025859001, GSVIVG01019820001, GSVIVG01025936001, GSVIVG01037262001, GSVIVG01008863001, GSVIVG01035142001, GSVIVG01015081001, GSVIVG01028416001, GSVIVG01014282001, GSVIVG01016581001, GSVIVG01019410001, GSVIVG01025133001, GSVIVG01024659001, GSVIVG01001268001,
GSVIVG01019921001, GSVIVG01029532001, GSVIVG01032435001, GSVIVG01027593001, GSVIVG01024176001, GSVIVG01031132001, GSVIVG01000440001, GSVIVG01021512001, GSVIVG01015590001, GSVIVG01035352001, GSVIVG01027263001, GSVIVG01031664001, GSVIVG01005301001, GSVIVG01029183001, GSVIVG01016780001, GSVIVG01020809001, GSVIVG01012731001, GSVIVG01019804001, GSVIVG01033823001, GSVIVG01032213001, GSVIVG01025383001, GSVIVG01038557001, GSVIVG01020684001, GSVIVG01025247001, GSVIVG01008493001,
GSVIVG01026088001, GSVIVG01000974001, GSVIVG01011616001, GSVIVG01003137001, GSVIVG01007659001, GSVIVG01029485001, GSVIVG01024152001, GSVIVG01014747001, GSVIVG01002790001, GSVIVG01030330001, GSVIVG01016615001, GSVIVG01035331001, GSVIVG01017513001, GSVIVG01029341001, GSVIVG01026149001, GSVIVG01017876001, GSVIVG01034672001, GSVIVG01006120001, GSVIVG01013246001, GSVIVG01037750001, GSVIVG01038192001, GSVIVG01008430001, GSVIVG01029048001, GSVIVG01037851001, GSVIVG01033051001,
GSVIVG01032251001, GSVIVG01030844001, GSVIVG01030053001, GSVIVG01020748001, GSVIVG01032402001, GSVIVG01035343001, GSVIVG01005709001, GSVIVG01038169001, GSVIVG01010631001, GSVIVG01020560001, GSVIVG01022015001, GSVIVG01015391001, GSVIVG01027990001, GSVIVG01035121001, GSVIVG01023689001, GSVIVG01006449001, GSVIVG01008891001, GSVIVG01035107001, GSVIVG01000345001, GSVIVG01017422001, GSVIVG01038522001, GSVIVG01010959001, GSVIVG01033534001, GSVIVG01028876001, GSVIVG01007912001,
GSVIVG01016487001, GSVIVG01009074001, GSVIVG01026485001, GSVIVG01035288001, GSVIVG01019883001, GSVIVG01029407001, GSVIVG01024293001, GSVIVG01019642001, GSVIVG01037250001, GSVIVG01037237001, GSVIVG01024807001, GSVIVG01032644001, GSVIVG01004907001, GSVIVG01029758001, GSVIVG01019607001, GSVIVG01003141001, GSVIVG01013247001, GSVIVG01007375001, GSVIVG01003968001, GSVIVG01010867001, GSVIVG01000593001, GSVIVG01005210001, GSVIVG01009728001, GSVIVG01028050001, GSVIVG01012172001,
GSVIVG01028702001, GSVIVG01014243001, GSVIVG01036981001, GSVIVG01037882001, GSVIVG01023141001, GSVIVG01022201001, GSVIVG01033899001, GSVIVG01038666001, GSVIVG01027064001, GSVIVG01008206001, GSVIVG01018820001, GSVIVG01026084001, GSVIVG01029291001, GSVIVG01021262001, GSVIVG01001187001, GSVIVG01030415001, GSVIVG01017322001, GSVIVG01019566001, GSVIVG01005667001, GSVIVG01011986001, GSVIVG01031183001, GSVIVG01032643001, GSVIVG01010659001, GSVIVG01022225001, GSVIVG01017835001,
GSVIVG01019890001, GSVIVG01005550001, GSVIVG01020187001, GSVIVG01031710001, GSVIVG01038580001, GSVIVG01011812001, GSVIVG01038710001, GSVIVG01012841001, GSVIVG01022862001, GSVIVG01013669001, GSVIVG01035479001, GSVIVG01030534001, GSVIVG01036417001, GSVIVG01006655001, GSVIVG01035473001, GSVIVG01000711001, GSVIVG01036913001, GSVIVG01009396001, GSVIVG01024299001, GSVIVG01008552001, GSVIVG01038420001, GSVIVG01002334001, GSVIVG01011433001, GSVIVG01034947001, GSVIVG01026487001,
GSVIVG01017691001, GSVIVG01018966001, GSVIVG01032440001, GSVIVG01007621001, GSVIVG01025063001, GSVIVG01032978001, GSVIVG01026069001, GSVIVG01015231001, GSVIVG01024598001, GSVIVG01035231001, GSVIVG01018139001, GSVIVG01036062001, GSVIVG01013421001, GSVIVG01023835001, GSVIVG01005091001, GSVIVG01034172001, GSVIVG01018767001, GSVIVG01027755001, GSVIVG01006641001, GSVIVG01031993001, GSVIVG01013222001, GSVIVG01015003001, GSVIVG01016489001, GSVIVG01031319001, GSVIVG01009185001,
GSVIVG01000848001, GSVIVG01026599001, GSVIVG01035925001, GSVIVG01025405001, GSVIVG01023629001, GSVIVG01031113001, GSVIVG01008742001, GSVIVG01032631001, GSVIVG01035501001, GSVIVG01014169001, GSVIVG01037065001, GSVIVG01000132001, GSVIVG01016422001, GSVIVG01018431001, GSVIVG01019659001, GSVIVG01026580001, GSVIVG01032102001, GSVIVG01014284001, GSVIVG01037890001, GSVIVG01017239001, GSVIVG01018154001, GSVIVG01000192001, GSVIVG01025065001, GSVIVG01014428001, GSVIVG01034966001,
GSVIVG01018050001, GSVIVG01011119001, GSVIVG01008862001, GSVIVG01035749001, GSVIVG01015054001, GSVIVG01016997001, GSVIVG01028314001, GSVIVG01034957001, GSVIVG01003294001, GSVIVG01009901001, GSVIVG01000212001, GSVIVG01028410001, GSVIVG01009175001, GSVIVG01022072001, GSVIVG01035548001, GSVIVG01023874001, GSVIVG01031911001, GSVIVG01036455001, GSVIVG01032256001, GSVIVG01022112001, GSVIVG01030990001, GSVIVG01016927001, GSVIVG01014334001, GSVIVG01035556001, GSVIVG01021742001,
GSVIVG01033884001, GSVIVG01032807001, GSVIVG01000171001, GSVIVG01025166001, GSVIVG01021532001, GSVIVG01015342001, GSVIVG01015310001, GSVIVG01008656001, GSVIVG01002014001, GSVIVG01022078001, GSVIVG01007454001, GSVIVG01027661001, GSVIVG01033375001, GSVIVG01027997001, GSVIVG01034289001, GSVIVG01015228001, GSVIVG01018286001, GSVIVG01015960001, GSVIVG01016929001, GSVIVG01017972001, GSVIVG01027402001, GSVIVG01034129001, GSVIVG01036531001, GSVIVG01012845001, GSVIVG01007446001,
GSVIVG01024820001, GSVIVG01029563001, GSVIVG01029943001, GSVIVG01009807001, GSVIVG01003495001, GSVIVG01013494001, GSVIVG01023609001, GSVIVG01022921001, GSVIVG01031427001, GSVIVG01020069001, GSVIVG01030537001, GSVIVG01032702001, GSVIVG01033412001, GSVIVG01002819001, GSVIVG01009979001, GSVIVG01017937001, GSVIVG01021855001, GSVIVG01032842001, GSVIVG01016599001, GSVIVG01005680001, GSVIVG01001194001, GSVIVG01016847001, GSVIVG01011701001, GSVIVG01030992001, GSVIVG01034033001,
GSVIVG01014672001, GSVIVG01038531001, GSVIVG01023401001, GSVIVG01003188001, GSVIVG01001307001, GSVIVG01016893001, GSVIVG01024203001, GSVIVG01016353001, GSVIVG01017151001, GSVIVG01021445001, GSVIVG01009561001, GSVIVG01034999001, GSVIVG01021916001, GSVIVG01007963001, GSVIVG01009556001, GSVIVG01027151001, GSVIVG01025741001, GSVIVG01016596001, GSVIVG01009634001, GSVIVG01015078001, GSVIVG01026230001, GSVIVG01036121001, GSVIVG01025578001, GSVIVG01035465001, GSVIVG01032656001,
GSVIVG01019980001, GSVIVG01022551001, GSVIVG01028938001, GSVIVG01030668001, GSVIVG01030687001, GSVIVG01016988001, GSVIVG01022909001, GSVIVG01027063001, GSVIVG01015819001, GSVIVG01030616001, GSVIVG01034022001, GSVIVG01026108001, GSVIVG01034161001, GSVIVG01009931001, GSVIVG01005141001, GSVIVG01027569001, GSVIVG01007965001, GSVIVG01026577001, GSVIVG01017675001, GSVIVG01025535001, GSVIVG01037670001, GSVIVG01009860001, GSVIVG01019663001, GSVIVG01013161001, GSVIVG01026486001,
GSVIVG01009725001, GSVIVG01016116001, GSVIVG01006788001, GSVIVG01003127001, GSVIVG01011952001, GSVIVG01030243001, GSVIVG01035761001, GSVIVG01028757001, GSVIVG01025881001, GSVIVG01011891001, GSVIVG01028487001, GSVIVG01018984001, GSVIVG01009286001, GSVIVG01029967001, GSVIVG01008900001, GSVIVG01029203001, GSVIVG01034486001, GSVIVG01023156001, GSVIVG01018929001, GSVIVG01009806001, GSVIVG01025088001, GSVIVG01010790001, GSVIVG01031546001, GSVIVG01015234001, GSVIVG01013911001,
GSVIVG01032414001, GSVIVG01012198001, GSVIVG01007765001, GSVIVG01007875001, GSVIVG01013468001, GSVIVG01034121001, GSVIVG01028341001, GSVIVG01032155001, GSVIVG01019483001, GSVIVG01023260001, GSVIVG01037892001, GSVIVG01035528001, GSVIVG01017082001, GSVIVG01011821001, GSVIVG01009972001, GSVIVG01014378001, GSVIVG01010181001, GSVIVG01035612001, GSVIVG01015989001, GSVIVG01015159001, GSVIVG01003897001, GSVIVG01004933001, GSVIVG01003170001, GSVIVG01032595001, GSVIVG01003308001,
GSVIVG01038093001, GSVIVG01005316001, GSVIVG01015364001, GSVIVG01027891001, GSVIVG01030057001, GSVIVG01033819001, GSVIVG01028360001, GSVIVG01018616001, GSVIVG01029537001, GSVIVG01021847001, GSVIVG01021513001, GSVIVG01035449001, GSVIVG01026993001, GSVIVG01028176001, GSVIVG01033942001, GSVIVG01008599001, GSVIVG01016892001, GSVIVG01034416001, GSVIVG01006543001, GSVIVG01024034001, GSVIVG01024650001, GSVIVG01007151001, GSVIVG01035984001, GSVIVG01018803001, GSVIVG01012776001,
GSVIVG01015275001, GSVIVG01000821001, GSVIVG01022217001, GSVIVG01019415001, GSVIVG01008963001, GSVIVG01017978001, GSVIVG01030178001, GSVIVG01012733001, GSVIVG01030580001, GSVIVG01021392001, GSVIVG01016438001, GSVIVG01037653001, GSVIVG01036850001, GSVIVG01024305001, GSVIVG01009276001, GSVIVG01031118001, GSVIVG01016733001, GSVIVG01025038001, GSVIVG01031464001, GSVIVG01008044001, GSVIVG01009179001, GSVIVG01002034001, GSVIVG01032851001, GSVIVG01004111001, GSVIVG01023783001,
GSVIVG01020415001, GSVIVG01007923001, GSVIVG01008125001, GSVIVG01023482001, GSVIVG01038712001, GSVIVG01021080001, GSVIVG01036725001, GSVIVG01007784001, GSVIVG01004272001, GSVIVG01015493001, GSVIVG01015500001, GSVIVG01011100001, GSVIVG01021299001, GSVIVG01017480001, GSVIVG01010098001, GSVIVG01015211001, GSVIVG01023340001, GSVIVG01010638001, GSVIVG01026939001, GSVIVG01011861001, GSVIVG01004911001, GSVIVG01007758001, GSVIVG01035151001, GSVIVG01038711001, GSVIVG01019836001,
GSVIVG01004075001, GSVIVG01030074001, GSVIVG01021150001, GSVIVG01017929001, GSVIVG01004121001, GSVIVG01036961001, GSVIVG01031348001, GSVIVG01010750001, GSVIVG01026563001, GSVIVG01027833001, GSVIVG01003779001, GSVIVG01016955001, GSVIVG01016411001, GSVIVG01028325001, GSVIVG01013364001, GSVIVG01023569001, GSVIVG01011033001, GSVIVG01005875001, GSVIVG01038193001, GSVIVG01029404001, GSVIVG01023893001, GSVIVG01001149001, GSVIVG01014864001, GSVIVG01031734001, GSVIVG01032154001,
GSVIVG01022126001, GSVIVG01002632001, GSVIVG01033622001, GSVIVG01007991001, GSVIVG01017522001
